Calvin cycle in Magnetospirillum molischianum DSM 120

Class: Carbohydrate biosynthesis. Proteins placed by automatic annotation (unreviewed entries).

Member: fructose-bisphosphate aldolase (EC 4.1.2.13). Genes: cbbA (PHAMO_570037, H8FXF4)
  beta-D-fructose 1,6-bisphosphate = D-glyceraldehyde 3-phosphate + dihydroxyacetone phosphate [RHEA:14729]
